Organism: Prevotella intermedia. Proteins placed by automatic annotation (unreviewed entries).

Sub-pathway: 1-deoxy-D-xylulose 5-phosphate from D-glyceraldehyde 3-phosphate and pyruvate
Step 1 of 1: 1-deoxy-D-xylulose-5-phosphate synthase (EC 2.2.1.7). Genes: dxs (D2S45_08295, A0A424Z736)
  D-glyceraldehyde 3-phosphate + pyruvate + H(+) = 1-deoxy-D-xylulose 5-phosphate + CO2 [RHEA:12605]

Pathway: 1-deoxy-D-xylulose 5-phosphate biosynthesis (metabolic intermediate biosynthesis) in Prevotella intermedia.
